# LOC104817963 targets

Organism: Tarenaya hassleriana
Source: PlantRegMap
Method: promoter motif matches that lie in conserved elements or pass the FunTFBS conservation filter

Targets with a functional binding site (FunTFBS) (13):
LOC104806295 LOC104803479 LOC104823726 LOC104824603 LOC104813164 LOC104804145 LOC104814149 LOC104818392 LOC104818041 LOC104821200 LOC104818043 LOC104808631 LOC104822469

Targets with a motif in a conserved element (40):
LOC104798588 LOC104798747 LOC104799105 LOC104800591 LOC104801188 LOC104801993 LOC104802256 LOC104802324 LOC104803512 LOC104805242 LOC104806160 LOC104806357 LOC104808312 LOC104808507 LOC104810333 LOC104810598 LOC104811493 LOC104811507 LOC104811651 LOC104811758 LOC104814236 LOC104814472 LOC104814685 LOC104814988 LOC104815629
LOC104815875 LOC104816049 LOC104817108 LOC104817529 LOC104817616 LOC104820018 LOC104820281 LOC104820412 LOC104821265 LOC104822512 LOC104822656 LOC104822858 LOC104824646 LOC104825986 LOC104827501

Product: homeobox-leucine zipper protein ATHB-15
